A KEGG organism pathway
Organism: Halioglobus sp. Uisw_031 (Prokaryotes > Bacteria > other Gammaproteobacteria > Halioglobus)
The steps and any description are KEGG's general ones. This genome's genes are matched to them by orthology.
Only part of this genome's gene assignments is listed here.

## Genes
recG (ABXT62_16520): ATP-dependent DNA helicase RecG [K03655; EC 5.6.2.4]

The pathway described above: Homologous recombination - Halioglobus sp. Uisw_031
KEGG pathway haui03440
Class: Genetic Information Processing > Replication and repair

Homologous recombination (HR) is essential for the accurate repair of DNA double-strand breaks (DSBs), potentially lethal lesions. HR takes place in the late S-G2 phase of the cell cycle and involves the generation of a single-stranded region of DNA, followed by strand invasion, formation of a Holliday junction, DNA synthesis using the intact strand as a template, branch migration and resolution. It is investigated that RecA/Rad51 family proteins play a central role. The breast cancer susceptibility protein Brca2 and the RecQ helicase BLM (Bloom syndrome mutated) are tumor suppressors that maintain genome integrity, at least in part, through HR.
